XMP biosynthesis via salvage pathway in Sinorhizobium terangae

Class: Purine metabolism. Proteins placed by automatic annotation (unreviewed entries).

Sub-pathway: XMP from xanthine
Step 1 of 1: xanthine phosphoribosyltransferase (EC 2.4.2.22); hypoxanthine phosphoribosyltransferase (EC 2.4.2.8). Genes: gpt (GHK62_19655, A0A6N7LGB0)
  XMP + diphosphate = xanthine + 5-phospho-alpha-D-ribose 1-diphosphate [RHEA:10800]
  GMP + diphosphate = guanine + 5-phospho-alpha-D-ribose 1-diphosphate [RHEA:25424]
  IMP + diphosphate = hypoxanthine + 5-phospho-alpha-D-ribose 1-diphosphate [RHEA:17973]
